One subsystem of Gut microbiome atlas model msp_1062, a genome-scale metabolic model of unclassified Oscillibacter (metagenomic species pangenome msp_1062): 10 reactions.
The model file names no subsystems; reactions are grouped by the subsystem or pathway that their identifiers have in BiGG, VMH, KEGG or MetaCyc, so a group may be only a fragment of its pathway.

1. ATP:4-amino-5-hydroxymethyl-2-methylpyrimidine 5-phosphotransferase, EC 2.7.1.49
   ATP + Toxopyrimidine => ADP + 4-Amino-5-phosphomethyl-2-methylpyrimidine  (cytosol)

2. ATP:4-amino-2-methyl-5-phosphomethylpyrimidine phosphotransferase, EC 2.7.4.7
   ATP + 4-Amino-5-phosphomethyl-2-methylpyrimidine <=> ADP + 4-Amino-2-methyl-5-diphosphomethylpyrimidine  (cytosol)

3. 2-Methyl-4-amino-5-hydroxymethylpyrimidine-diphosphate:4-methyl-5-, EC 2.5.1.3
   H+ + 4-Methyl-5--2-phosphoethyl-thiazole + 4-Amino-2-methyl-5-diphosphomethylpyrimidine <=> PPi + Thiamine phosphate  (cytosol)

4. thiamin phosphatase, extracellular, EC 3.1.3.-, 3.1.3.2
   H2O + Thiamine phosphate => Phosphate + H+ + Thiamin  (cytosol)

5. ATP:thiamin pyrophosphotransferase, EC 2.7.6.2
   ATP + Thiamin => AMP + TPP  (cytosol)

6. Thiamin diphosphate phosphohydrolase, EC 3.6.1.15
   H2O + TPP => Phosphate + H+ + Thiamine phosphate  (cytosol)

7. ATP:thiamin pyrophosphotransferase, EC 2.7.4.15, 2.7.6.2
   ATP + TPP <=> ADP + Thiamin triphosphate  (cytosol)

8. ATP:4-methyl-5-(2-hydroxyethyl)-thiazole 2-phosphotransferase, EC 2.7.1.50
   ATP + 4-Methyl-5--2-hydroxyethyl-thiazole => ADP + 4-Methyl-5--2-phosphoethyl-thiazole  (cytosol)

9. 1-Deoxy-D-xylulose-5-phosphate pyruvate-lyase (carboxylating), EC 2.2.1.7
   Pyruvate + H+ + Glyceraldehyde3-phosphate => CO2 + 1-deoxy-D-xylulose5-phosphate  (cytosol)

10. L-cysteine:[ThiI] sulfurtransferase, EC 2.8.1.7
   L-Cysteine + C15811 <=> L-Alanine + C15812  (cytosol)

Subsystem: Thiamine metabolism